Fatty acid activation in Streptomyces jeddahensis G25 2015
Subsystem of EMBL GEMs Streptomyces jeddahensis G25 2015, a genome-scale metabolic model of Streptomyces jeddahensis G25 2015. It holds 3 reactions and 4 genes.
The model file names no subsystems; reactions are grouped by the subsystem or pathway that their identifiers have in BiGG, VMH, KEGG or MetaCyc, so a group may be only a fragment of its pathway.

- ATP + CoA + Hexadecanoate (n-C16:0) -> AMP + Palmitoyl-CoA (n-C16:0CoA) + Diphosphate in the cytosol. Fatty acid  CoA ligase  hexadecanoate (EC 6.2.1.3), encoded by WP_067271279.1 or WP_067285180.1 or WP_067285268.1 or WP_078066760.1.
- ATP + CoA + Hexadecenoate (n-C16:1) -> AMP + Hexadecenoyl-CoA (n-C16:1CoA) + Diphosphate in the cytosol. Fatty acid  CoA ligase  hexadecenoate, encoded by WP_067271279.1 or WP_067285268.1 or WP_078066760.1.
- ATP + CoA + Octadecenoate (n-C18:1) -> AMP + Octadecenoyl-CoA (n-C18:1CoA) + Diphosphate in the cytosol. Fatty acid  CoA ligase  octadecenoate, encoded by WP_067271279.1 or WP_067285268.1 or WP_078066760.1.

Genes: WP_067271279.1, WP_067285180.1, WP_067285268.1, WP_078066760.1